Organism: Fragaria vesca
Source: MapMan bin assignment (PLAZA 5.0)

Component SF3B1 (2):
FvH4_3g24440 FvH4_2g14010

Component SF3B2 (2):
FvH4_3g04740, FvH4_6g45300

Component SF3B3 (2):
FvH4_1g28630, FvH4_7g20980

Component SF3B4 (2):
FvH4_7g10600, FvH4_7g22430

Component SF3B5 (2):
FvH4_3g22750, FvH4_7g05750

Component SF3B6 (1):
FvH4_4g01940

MapMan bin: RNA processing > pre-mRNA splicing > U2-type-intron-specific major spliceosome > U2 small nuclear ribonucleoprotein particle (snRNP) > splicing factor 3B complex
Identifier: 16.2.1.2.4
Parent bin: RNA processing > pre-mRNA splicing > U2-type-intron-specific major spliceosome > U2 small nuclear ribonucleoprotein particle (snRNP)
Child terms with annotated genes: RNA processing > pre-mRNA splicing > U2-type-intron-specific major spliceosome > U2 small nuclear ribonucleoprotein particle (snRNP) > splicing factor 3B complex > component SF3B1 (2); RNA processing > pre-mRNA splicing > U2-type-intron-specific major spliceosome > U2 small nuclear ribonucleoprotein particle (snRNP) > splicing factor 3B complex > component SF3B2 (2); RNA processing > pre-mRNA splicing > U2-type-intron-specific major spliceosome > U2 small nuclear ribonucleoprotein particle (snRNP) > splicing factor 3B complex > component SF3B3 (2); RNA processing > pre-mRNA splicing > U2-type-intron-specific major spliceosome > U2 small nuclear ribonucleoprotein particle (snRNP) > splicing factor 3B complex > component SF3B4 (2); RNA processing > pre-mRNA splicing > U2-type-intron-specific major spliceosome > U2 small nuclear ribonucleoprotein particle (snRNP) > splicing factor 3B complex > component SF3B5 (2); RNA processing > pre-mRNA splicing > U2-type-intron-specific major spliceosome > U2 small nuclear ribonucleoprotein particle (snRNP) > splicing factor 3B complex > component SF3B6 (1)
